One subsystem of 1944636.3 (emmamglass/ProbioticsAndWomensHealth), a genome-scale metabolic model of Parabacteroides provencensis: 17 reactions and 14 genes.
The model file names no subsystems; reactions are grouped by the subsystem or pathway that their identifiers have in BiGG, VMH, KEGG or MetaCyc, so a group may be only a fragment of its pathway.
The model names genes by KEGG entries, such as parc:CI960_05055. These are probably homologs, not this organism's own genes.

1. RXN-6321, EC 2.1.2.10
   5-Formyltetrahydrofolate + H+ → 5-10-Methenyltetrahydrofolate + H2O  (cytosol)
   Genes: parc:CI960_05055

2. Methenyltetrahydrofolate Cyclohydrolase, EC 3.5.4.9
   H+ + 10-Formyltetrahydrofolate ⇌ H2O + 5-10-Methenyltetrahydrofolate  (cytosol)
   Genes: pdi:BDI_0219

3. Methylenetetrahydrofolate Dehydrogenase (Nadp+), EC 1.5.1.5
   NADPH + 5-10-Methenyltetrahydrofolate ⇌ NADP + 5-10-Methylenetetrahydrofolate  (cytosol)
   Genes: pdi:BDI_0219

4. 5-Methyltetrahydrofolate:Nad+ Oxidoreductase, EC 1.5.1.20
   NADH + H+ + 5-10-Methylenetetrahydrofolate ⇌ NAD + 5-Methyltetrahydrofolate  (cytosol)
   Genes: pdi:BDI_1777

5. 5,10-methylenetetrahydrofolate reductase (FADH)-(NADP), EC 1.5.1.20
   NADPH + H+ + 5-10-Methylenetetrahydrofolate ⇌ NADP + 5-Methyltetrahydrofolate  (cytosol)
   Genes: pdi:BDI_1777

6. 5-Formiminotetrahydrofolate ammonia-lyase (cyclizing), EC 4.3.1.4
   5-Formiminotetrahydrofolate + 2 H+ ⇌ NH3 + 5-10-Methenyltetrahydrofolate  (cytosol)
   Genes: acf:AciM339_1462

7. N2-Formyl-N1-(5-phospho-D-ribosyl)glycinamide formyltransferase, EC 2.1.2.2
   2 H+ + Tetrahydrofolate + N-Formyl-GAR ⇌ H2O + 5-10-Methenyltetrahydrofolate + GAR  (cytosol)
   Genes: parc:CI960_20375

8. 5-Formyltetrahydrofolate Cyclo-Ligase, EC 6.3.3.2
   ATP + 5-Formyltetrahydrofolate → ADP + Phosphate + 5-10-Methenyltetrahydrofolate  (cytosol)
   Genes: pdi:BDI_0204

9. 5-Formyltetrahydrofolate:L-glutamate N-formiminotransferase, EC 2.1.2.5
   L-Glutamate + 5-Formyltetrahydrofolate → N-Formyl-L-glutamate + H+ + Tetrahydrofolate  (cytosol)
   Genes: acf:AciM339_1462 or pdi:BDI_3645

10. Formate--Tetrahydrofolate Ligase, EC 6.3.4.3
   Formate + Tetrahydrofolate + ATP ⇌ 10-Formyltetrahydrofolate + ADP + Phosphate  (cytosol)
   Genes: pdi:BDI_1014 or asac:ATHSA_0965

11. 10-Formyltetrahydrofolate:L-methionyl-tRNA N-formyltransferase, EC 2.1.2.9
   L-Methionyl-tRNA + 10-Formyltetrahydrofolate ⇌ N-Formylmethionyl-tRNA + H+ + Tetrahydrofolate  (cytosol)
   Genes: thep:DYI95_004580 or srb:P148_SR1C001G0826 or pdi:BDI_1742

12. 5,6,7,8-Tetrahydrofolate:Nadp+ Oxidoreductase, EC 1.5.1.3
   Folate + 2 NADPH + 2 H+ ⇌ 2 NADP + Tetrahydrofolate  (cytosol)
   Genes: pdi:BDI_3748 or pmo:Pmob_0026

13. 5,6,7,8-tetrahydrofolate:NADP+ oxidoreductase, EC 1.5.1.3
   NADP + Tetrahydrofolate ⇌ NADPH + H+ + Dihydrofolate  (cytosol)
   Genes: pdi:BDI_3748 or pmo:Pmob_0026

14. Dihydrofolate:NAD+ oxidoreductase, EC 1.5.1.3
   NAD + Dihydrofolate ⇌ NADH + H+ + Folate  (cytosol)
   Genes: pdi:BDI_3748 or pmo:Pmob_0026

15. 5,6,7,8-Tetrahydrofolate:NAD+ oxidoreductase, EC 1.5.1.3
   2 NAD + Tetrahydrofolate ⇌ 2 NADH + 2 H+ + Folate  (cytosol)
   Genes: pdi:BDI_3748 or pmo:Pmob_0026

16. Dihydrofolate:NADP+ oxidoreductase, EC 1.5.1.3
   NADP + Dihydrofolate ⇌ NADPH + H+ + Folate  (cytosol)
   Genes: pdi:BDI_3748 or pmo:Pmob_0026

17. 5,6,7,8-Tetrahydrofolate:NAD+ oxidoreductase, EC 1.5.1.3
   NADH + H+ + Dihydrofolate ⇌ NAD + Tetrahydrofolate  (cytosol)
   Genes: pdi:BDI_3748 or pmo:Pmob_0026

Subsystem: One carbon pool by folate